# Glutathione metabolism - Roseimaritima multifibrata
KEGG pathway rml00480
Organism: Roseimaritima multifibrata (Prokaryotes > Bacteria > Planctomycetota > Roseimaritima)
The steps and any description are KEGG's general ones. This genome's genes are matched to them by orthology.
Class: Metabolism > Metabolism of other amino acids

[Glutathione biosynthesis, glutamate => glutathione (module M00118, partly present)]
(1) L-Glutamate => gamma-L-Glutamyl-L-cysteine. ATP + L-Glutamate + L-Cysteine <=> ADP + Orthophosphate + gamma-L-Glutamyl-L-cysteine (R00894, EC 6.3.2.2). Catalysed by glutamate---cysteine ligase / carboxylate-amine ligase: ybdK (FF011L_32800).
(2) gamma-L-Glutamyl-L-cysteine => Glutathione. ATP + gamma-L-Glutamyl-L-cysteine + Glycine <=> ADP + Orthophosphate + Glutathione (R00497, EC 6.3.2.3). Catalysed by glutathione synthase: gshB (FF011L_32820).

[Further reactions]
5-Oxoproline => L-Glutamate. ATP + 5-Oxoproline + 2 H2O <=> ADP + Orthophosphate + L-Glutamate (R00251, EC 3.5.2.9). Catalysed by 5-oxoprolinase (ATP-hydrolysing): apc3 (FF011L_21770).
NADPH + Glutathione disulfide => NADP+ + Glutathione. 2 Glutathione + NADP+ <=> Glutathione disulfide + NADPH + H+ (R00115, EC 1.8.1.7). Catalysed by glutathione reductase (NADPH): garB (FF011L_26870).
Glutathione => Glutathione disulfide. Hydrogen peroxide + 2 Glutathione <=> Glutathione disulfide + 2 H2O (R00274, EC 1.11.1.9). Catalysed by glutathione peroxidase: gpx1 (FF011L_40490).
Glutathione => Cys-Gly + L-Glutamate. Glutathione + H2O <=> Cys-Gly + L-Glutamate (R00494, EC 3.4.19.13). Catalysed by gamma-glutamyltranspeptidase / glutathione hydrolase: ggt (FF011L_19280).
Cys-Gly => Glycine + L-Cysteine. Cys-Gly + H2O <=> L-Cysteine + Glycine (R00899, EC 3.4.11.1). Catalysed by leucyl aminopeptidase: pepA (FF011L_52400).
Glutathione + L-Amino acid => (5-L-Glutamyl)-L-amino acid + Cys-Gly. Glutathione + L-Amino acid <=> Cys-Gly + (5-L-Glutamyl)-L-amino acid (R01262, EC 2.3.2.2). Catalysed by gamma-glutamyltranspeptidase / glutathione hydrolase: ggt.
R-S-Glutathione => R-S-Cysteinylglycine + L-Glutamate. R-S-Glutathione + H2O <=> R-S-Cysteinylglycine + L-Glutamate (R03916, EC 2.3.2.2). Catalysed by gamma-glutamyltranspeptidase / glutathione hydrolase: ggt.
R-S-Cysteinylglycine => S-Substituted L-cysteine + Glycine. R-S-Cysteinylglycine + H2O <=> S-Substituted L-cysteine + Glycine (R04951, EC 3.4.11.1). Catalysed by leucyl aminopeptidase: pepA.
NADP+ => NADPH. Isocitrate + NADP+ <=> 2-Oxoglutarate + CO2 + NADPH + H+ (R00267, EC 1.1.1.42). Catalysed by isocitrate dehydrogenase: icd (FF011L_08300).
NADP+ => NADPH. 6-Phospho-D-gluconate + NADP+ <=> D-Ribulose 5-phosphate + CO2 + NADPH + H+ (R01528, EC 1.1.1.44). Catalysed by 6-phosphogluconate dehydrogenase: gndA (FF011L_21320).
NADP+ => NADPH. beta-D-Glucose 6-phosphate + NADP+ <=> D-Glucono-1,5-lactone 6-phosphate + NADPH + H+ (R02736, EC 1.1.1.363, 1.1.1.49). Catalysed by glucose-6-phosphate 1-dehydrogenase: zwf (FF011L_00550).
Putrescine => Spermidine. S-Adenosylmethioninamine + Putrescine <=> 5'-Methylthioadenosine + Spermidine (R01920, EC 2.5.1.16). Catalysed by spermidine synthase: speE (FF011L_22070).
Cadaverine => Aminopropylcadaverine. S-Adenosylmethioninamine + Cadaverine <=> 5'-Methylthioadenosine + Aminopropylcadaverine (R08359, EC 2.5.1.16). Catalysed by spermidine synthase: speE.
